Organism: Phyllostachys edulis
Source: MapMan bin assignment (PLAZA 5.0)

Catalytic component POL2/POLE1 (3):
PH02Gene45781, PH02Gene41955, PH02Gene30940

Non-catalytic component Dpb2 (2):
PH02Gene03145, PH02Gene47462

Non-catalytic component Dpb4 (1):
PH02Gene33211

MapMan bin: Cell cycle organisation > DNA replication > elongation > DNA polymerase epsilon complex
Identifier: 13.2.3.3
Parent bin: Cell cycle organisation > DNA replication > elongation
Child terms with annotated genes: Cell cycle organisation > DNA replication > elongation > DNA polymerase epsilon complex > catalytic component POL2/POLE1 (3); Cell cycle organisation > DNA replication > elongation > DNA polymerase epsilon complex > non-catalytic component Dpb2 (2); Cell cycle organisation > DNA replication > elongation > DNA polymerase epsilon complex > non-catalytic component Dpb4 (1)
